Xylan Metabolism in Chishuiella changwenlii DSM 27989
Subsystem of EMBL GEMs Chishuiella changwenlii DSM 27989, a genome-scale metabolic model of Chishuiella changwenlii DSM 27989. It holds 4 reactions and 2 genes.
The model file names no subsystems; reactions are grouped by the subsystem or pathway that their identifiers have in BiGG, VMH, KEGG or MetaCyc, so a group may be only a fragment of its pathway.

- H2O + Xylan (4 backbone units, 1 glcur side chain) <-> D-Glucuronate + Xylotetraose in the cytosol. Alpha-glucuronidase, de-branching xylan, no gene assigned.
- 3 H2O + Xylotetraose <-> 4 D-Xylose in the cytosol. Exo-xylosidase, encoded by WP_072930161.1 or WP_072932915.1.
- 2 H2O + Xylotriose <-> 3 D-Xylose in the cytosol. Exo-xylosidase, encoded by WP_072930161.1 or WP_072932915.1.
- H2O + Xylobiose <-> 2 D-Xylose in the cytosol. Exo-xylosidase, encoded by WP_072930161.1 or WP_072932915.1.

Genes: WP_072930161.1, WP_072932915.1